Aromatic Compound degradation in Gimesia maris DSM 8797
Subsystem of EMBL GEMs Gimesia maris DSM 8797, a genome-scale metabolic model of Gimesia maris DSM 8797. It holds 6 reactions and 4 genes.
The model file names no subsystems; reactions are grouped by the subsystem or pathway that their identifiers have in BiGG, VMH, KEGG or MetaCyc, so a group may be only a fragment of its pathway.

- CoA + 4 H+ + O-Succinylbenzoyl-CoA <=> Succinyl-CoA + Benzoyl-CoA in the cytosol. Benzoylsuccinyl-CoA thiolase, no gene assigned.
- 4 H+ + Succinyl-CoA + Benzoate <=> Succinate + Benzoyl-CoA in the cytosol. Succinyl:benzoate CoA transferase, no gene assigned.
- H2O + NAD+ + Benzaldehyde => 2 H+ + NADH + Benzoate in the cytosol. Benzaldehyde dehydrogenase (EC 1.2.1.29), encoded by WP_002647310.1.
- H2O + NAD+ + 4-Hydroxybenzaldehyde => 4-Hydroxybenzoate + 2 H+ + NADH in the cytosol. VNDH 2 (EC 1.2.1.64), encoded by WP_002647310.1.
- 4-Hydroxybenzoate + ATP + CoA => AMP + Diphosphate + 4 hydroxybenoyl CoA in the cytosol. 4-hydroxybenzoate--coenzyme A ligase (EC 6.2.1.27), no gene assigned.
- 6 H+ + 4 hydroxybenoyl CoA + Ferredoxin (reduced form 4:2) => H2O + Benzoyl-CoA + Ferredoxin (oxidized form 4:2) in the cytosol. 4-hydroxybenzoylCoA reducatse, encoded by GmarT_RS06365 and GmarT_RS06360 and GmarT_RS06355.

Genes: GmarT_RS06365, GmarT_RS06360, GmarT_RS06355, WP_002647310.1